A KEGG organism pathway
Organism: Pseudomonas taetrolens (Prokaryotes > Bacteria > other Gammaproteobacteria > Pseudomonas)
Derived from the reference map by orthology, which does not show that the pathway is active here.

Reaction sequence 1 (genes listed for only part of it):
1. D-Glyceraldehyde 3-phosphate + Pyruvate <=> 1-Deoxy-D-xylulose 5-phosphate. Pyruvate + D-Glyceraldehyde 3-phosphate <=> 1-Deoxy-D-xylulose 5-phosphate + CO2 (R05636, EC 2.2.1.7). Catalysed by 1-deoxy-D-xylulose-5-phosphate synthase: dxs_1 (NCTC10697_00577).
2. 1-Deoxy-D-xylulose 5-phosphate => 2-C-Methyl-D-erythritol 4-phosphate. 2-C-Methyl-D-erythritol 4-phosphate + NADP+ <=> 1-Deoxy-D-xylulose 5-phosphate + NADPH + H+ (R05688, EC 1.1.1.267). Catalysed by 1-deoxy-D-xylulose-5-phosphate reductoisomerase: dxr (NCTC10697_03451).
3. 2-C-Methyl-D-erythritol 4-phosphate => 4-(Cytidine 5'-diphospho)-2-C-methyl-D-erythritol. 2-C-Methyl-D-erythritol 4-phosphate + CTP <=> 4-(Cytidine 5'-diphospho)-2-C-methyl-D-erythritol + Diphosphate (R05633, EC 2.7.7.60). Catalysed by 2-C-methyl-D-erythritol 4-phosphate cytidylyltransferase: ispD (NCTC10697_03436).
4. 4-(Cytidine 5'-diphospho)-2-C-methyl-D-erythritol => 2-Phospho-4-(cytidine 5'-diphospho)-2-C-methyl-D-erythritol. 4-(Cytidine 5'-diphospho)-2-C-methyl-D-erythritol + ATP <=> 2-Phospho-4-(cytidine 5'-diphospho)-2-C-methyl-D-erythritol + ADP (R05634, EC 2.7.1.148). Catalysed by 4-diphosphocytidyl-2-C-methyl-D-erythritol kinase: ispE (NCTC10697_03685).
5. 2-Phospho-4-(cytidine 5'-diphospho)-2-C-methyl-D-erythritol => 2-C-Methyl-D-erythritol 2,4-cyclodiphosphate. 2-Phospho-4-(cytidine 5'-diphospho)-2-C-methyl-D-erythritol <=> 2-C-Methyl-D-erythritol 2,4-cyclodiphosphate + CMP (R05637, EC 4.6.1.12). Catalysed by 2-C-methyl-D-erythritol 2,4-cyclodiphosphate synthase: ispF (NCTC10697_03432).
6. 2-C-Methyl-D-erythritol 2,4-cyclodiphosphate => 1-Hydroxy-2-methyl-2-butenyl 4-diphosphate. 2-C-Methyl-D-erythritol 2,4-cyclodiphosphate + 2 Reduced ferredoxin <=> 1-Hydroxy-2-methyl-2-butenyl 4-diphosphate + H2O + 2 Oxidized ferredoxin (R08689, EC 1.17.7.1). Catalysed by (E)-4-hydroxy-3-methylbut-2-enyl-diphosphate synthase: ispG (NCTC10697_00926). Alternatively: 1-Hydroxy-2-methyl-2-butenyl 4-diphosphate + H2O + Oxidized flavodoxin <=> 2-C-Methyl-D-erythritol 2,4-cyclodiphosphate + Reduced flavodoxin (R10859, EC 1.17.7.3). Catalysed by (E)-4-hydroxy-3-methylbut-2-enyl-diphosphate synthase: ispG.
7. 1-Hydroxy-2-methyl-2-butenyl 4-diphosphate => Isopentenyl diphosphate. 1-Hydroxy-2-methyl-2-butenyl 4-diphosphate + 2 Reduced ferredoxin + 2 H+ <=> Isopentenyl diphosphate + 2 Oxidized ferredoxin + H2O (R05884, EC 1.17.7.4). Catalysed by 4-hydroxy-3-methylbut-2-en-1-yl diphosphate reductase: ispH (NCTC10697_00755).
8. Isopentenyl diphosphate <=> Dimethylallyl diphosphate. Reaction R01123. No gene is listed for this step.

Reaction sequence 2:
1. Dimethylallyl diphosphate + Isopentenyl diphosphate => Geranyl diphosphate. Dimethylallyl diphosphate + Isopentenyl diphosphate <=> Diphosphate + Geranyl diphosphate (R01658, EC 2.5.1.1). Catalysed by geranylgeranyl diphosphate synthase, type II: ispA (NCTC10697_00578).
2. Geranyl diphosphate + Isopentenyl diphosphate => trans,trans-Farnesyl diphosphate. Geranyl diphosphate + Isopentenyl diphosphate <=> Diphosphate + trans,trans-Farnesyl diphosphate (R02003, EC 2.5.1.10). Catalysed by geranylgeranyl diphosphate synthase, type II: ispA.
3. trans,trans-Farnesyl diphosphate + Isopentenyl diphosphate => Geranylgeranyl diphosphate. trans,trans-Farnesyl diphosphate + Isopentenyl diphosphate <=> Diphosphate + Geranylgeranyl diphosphate (R02061, EC 2.5.1.29). Catalysed by geranylgeranyl diphosphate synthase, type II: ispA.

Further reactions:
  Acetyl-CoA <=> Acetoacetyl-CoA. 2 Acetyl-CoA <=> CoA + Acetoacetyl-CoA (R00238, EC 2.3.1.16, 2.3.1.9). Catalysed by acetyl-CoA C-acetyltransferase: thlA1 (NCTC10697_01869), thlA_1 (NCTC10697_01895), bktB (NCTC10697_02607), thlA_2 (NCTC10697_03789), fadI (NCTC10697_03945), fadA_2 (NCTC10697_01832).
  (S)-3-Hydroxy-3-methylglutaryl-CoA <=> (R)-Mevalonate. (R)-Mevalonate + CoA + 2 NAD+ <=> (S)-3-Hydroxy-3-methylglutaryl-CoA + 2 NADH + 2 H+ (R02081, EC 1.1.1.88). Catalysed by hydroxymethylglutaryl-CoA reductase: mvaA (NCTC10697_02276).
  trans-Anhydromevalonate 5-phosphate => Isopentenyl phosphate. trans-Anhydromevalonate 5-phosphate <=> Isopentenyl phosphate + CO2 (R12895, EC 4.1.1.126). Catalysed by flavin prenyltransferase: NCTC10697_00606.
  1-Hydroxy-2-methyl-2-butenyl 4-diphosphate => Dimethylallyl diphosphate. Dimethylallyl diphosphate + 2 Oxidized ferredoxin + H2O <=> 1-Hydroxy-2-methyl-2-butenyl 4-diphosphate + 2 Reduced ferredoxin + 2 H+ (R08210, EC 1.17.7.4). Catalysed by 4-hydroxy-3-methylbut-2-en-1-yl diphosphate reductase: ispH.
  trans,trans-Farnesyl diphosphate => di-trans,poly-cis-Undecaprenyl diphosphate. trans,trans-Farnesyl diphosphate + 8 Isopentenyl diphosphate <=> di-trans,poly-cis-Undecaprenyl diphosphate + 8 Diphosphate (R06447, EC 2.5.1.31). Catalysed by undecaprenyl diphosphate synthase: uppS (NCTC10697_03453).
  trans,trans-Farnesyl diphosphate => all-trans-Octaprenyl diphosphate. trans,trans-Farnesyl diphosphate + 5 Isopentenyl diphosphate <=> all-trans-Octaprenyl diphosphate + 5 Diphosphate (R09248, EC 2.5.1.90). Catalysed by octaprenyl-diphosphate synthase: ispB (NCTC10697_00743).

This pathway is Terpenoid backbone biosynthesis - Pseudomonas taetrolens.
KEGG pathway ptae00900
Class: Metabolism > Metabolism of terpenoids and polyketides

Terpenoids, also known as isoprenoids, are a large class of natural products consisting of isoprene (C5) units. There are two biosynthetic pathways, the mevalonate pathway and the non-mevalonate pathway or the MEP/DOXP pathway, for the terpenoid building blocks: isopentenyl diphosphate (IPP) and dimethylallyl diphosphate (DMAPP). The action of prenyltransferases then generates higher-order building blocks: geranyl diphosphate (GPP), farsenyl diphosphate (FPP), and geranylgeranyl diphosphate (GGPP), which are the precursors of monoterpenoids (C10), sesquiterpenoids (C15), and diterpenoids (C20), respectively. Condensation of these building blocks gives rise to the precursors of sterols (C30) and carotenoids (C40). The MEP/DOXP pathway is absent in higher animals and fungi, but in green plants the MEP/DOXP and mevalonate pathways co-exist in separate cellular compartments. The MEP/DOXP pathway, operating in the plastids, is responsible for the formation of essential oil monoterpenes and linalyl acetate, some sesquiterpenes, diterpenes, and carotenoids and phytol. The mevalonate pathway, operating in the cytosol, gives rise to triterpenes, sterols, and most sesquiterpenes.
